Organism: Massilia arenae. Proteins placed by automatic annotation (unreviewed entries).

Sub-pathway: N-formimidoyl-L-glutamate from L-histidine
Step 1 of 3: histidine ammonia-lyase (EC 4.3.1.3). Genes: hutH (FVD38_01475, A0A5C7G761)
  L-histidine = trans-urocanate + NH4(+) [RHEA:21232]
Step 2 of 3: urocanate hydratase (EC 4.2.1.49). Genes: hutU (FVD38_01470, A0A5C7G765)
  4-imidazolone-5-propanoate = trans-urocanate + H2O [RHEA:13101]
Step 3 of 3: imidazolonepropionase (EC 3.5.2.7). Genes: hutI (FVD38_01495, A0A5C7G794)
  4-imidazolone-5-propanoate + H2O = N-formimidoyl-L-glutamate [RHEA:23660]

Pathway: L-histidine degradation into L-glutamate (amino-acid degradation) in Massilia arenae.
